MapMan bin: Vesicle trafficking > endocytic trafficking
Species: Oryza sativa Kitaake
Database: MapMan bin assignment (PLAZA 5.0)
Identifier: 22.4
Parent bin: Vesicle trafficking
Child terms with annotated genes: Vesicle trafficking > endocytic trafficking > ESCRT-mediated sorting (42); Vesicle trafficking > endocytic trafficking > Retromer-mediated protein recycling (12); Vesicle trafficking > endocytic trafficking > ubiquitylated cargo adaptation (14); Vesicle trafficking > endocytic trafficking > endocytic recycling (3); Vesicle trafficking > endocytic trafficking > clathrin-independent machinery (3)

Vesicle trafficking > endocytic trafficking > ESCRT-mediated sorting (42):
- OsKitaake01g002500
- OsKitaake01g028000
- OsKitaake01g028100
- OsKitaake01g267600
- OsKitaake01g284000
- OsKitaake01g296400
- OsKitaake01g348600
- OsKitaake01g374500
- OsKitaake02g047300
- OsKitaake02g047900
- OsKitaake02g231800
- OsKitaake02g398200
- OsKitaake03g008000
- OsKitaake03g067400
- OsKitaake03g116300
- OsKitaake03g116400
- OsKitaake03g116500
- OsKitaake03g235600
- OsKitaake03g267300
- OsKitaake03g310400
- OsKitaake04g210500
- OsKitaake05g001900
- OsKitaake06g129700
- OsKitaake06g209900
- OsKitaake06g229900
- OsKitaake06g259400
- OsKitaake06g287700
- OsKitaake07g083400
- OsKitaake07g140600
- OsKitaake07g199800
- OsKitaake08g032600
- OsKitaake08g050600
- OsKitaake09g028900
- OsKitaake09g173600
- OsKitaake09g187100
- OsKitaake10g131200
- OsKitaake10g157200
- OsKitaake11g012700
- OsKitaake11g227266
- OsKitaake11g242100
- OsKitaake12g016200
- OsKitaakeM050606

Vesicle trafficking > endocytic trafficking > Retromer-mediated protein recycling (12):
- OsKitaake12g106700
- OsKitaake05g195900
- OsKitaake03g378200
- OsKitaake11g005300
- OsKitaake12g009000
- OsKitaake02g071000
- OsKitaake01g408800
- OsKitaake01g385500
- OsKitaake02g116800
- OsKitaake12g137000
- OsKitaake05g124800
- OsKitaake11g203500

Vesicle trafficking > endocytic trafficking > ubiquitylated cargo adaptation (14):
OsKitaake01g091000, OsKitaake01g157000, OsKitaake01g179600, OsKitaake01g269000, OsKitaake01g384600, OsKitaake02g121100, OsKitaake02g296700, OsKitaake05g122200, OsKitaake05g204600, OsKitaake06g141400, OsKitaake08g006600, OsKitaake10g144500, OsKitaake10g205600, OsKitaake11g064200

Vesicle trafficking > endocytic trafficking > endocytic recycling (3):
- OsKitaake02g046500
- OsKitaake04g302500
- OsKitaake06g260300

Vesicle trafficking > endocytic trafficking > clathrin-independent machinery (3):
OsKitaake10g135000 OsKitaake10g135300 OsKitaake10g135400
